Ergosterol biosynthesis in Candida maltosa Xu316

Class: Steroid metabolism. Proteins placed by automatic annotation (unreviewed entries).

Sub-pathway: ergosterol from zymosterol
Step 1 of 5: sterol 24-C-methyltransferase (EC 2.1.1.41). Genes: G210_4541 (M3K6G7)
  zymosterol + S-adenosyl-L-methionine = fecosterol + S-adenosyl-L-homocysteine + H(+) [RHEA:21128]

Not placed at a step:
Other members. Genes: G210_4442 (M3HDS3), G210_2966 (M3HHI5)
